A KEGG organism pathway
Organism: Eubacterium maltosivorans (Prokaryotes > Bacteria > Clostridia > Eubacterium)
Genes are placed on KEGG's reference pathway by orthology. The organism may not use every step.

Reactions:
* Propanoyl-CoA <=> Propenoyl-CoA. Electron-transferring flavoprotein + Propanoyl-CoA <=> Reduced electron-transferring flavoprotein + Propenoyl-CoA (R04432, EC 1.3.8.1). Catalysed by butyryl-CoA dehydrogenase: CPZ25_015210.
* Propanoyl-CoA => 2-Oxobutanoate. 2 Oxidized ferredoxin + 2-Oxobutanoate + CoA <=> 2 Reduced ferredoxin + Propanoyl-CoA + CO2 + 2 H+ (R01199, EC 1.2.7.1). Catalysed by pyruvate ferredoxin oxidoreductase alpha subunit: porA (CPZ25_012300), porA (CPZ25_013685); pyruvate ferredoxin oxidoreductase beta subunit: CPZ25_012295, CPZ25_013690; pyruvate ferredoxin oxidoreductase delta subunit: CPZ25_013680; pyruvate ferredoxin oxidoreductase gamma subunit: CPZ25_013675.
* Propanoyl phosphate <=> Propanoyl-CoA. Propanoyl-CoA + Orthophosphate <=> Propanoyl phosphate + CoA (R00921, EC 2.3.1.8). Catalysed by putative phosphotransacetylase: CPZ25_020025, CPZ25_010690.
* Enzyme N6-(dihydrolipoyl)lysine => Enzyme N6-(lipoyl)lysine. Enzyme N6-(dihydrolipoyl)lysine + NAD+ <=> Enzyme N6-(lipoyl)lysine + NADH + H+ (R07618, EC 1.8.1.4). Catalysed by dihydrolipoyl dehydrogenase: lpdA (CPZ25_008585), lpdA (CPZ25_011920).
* Propanoate <=> Propanoyl phosphate. ATP + Propanoate <=> ADP + Propanoyl phosphate (R01353, EC 2.7.2.1). Catalysed by acetate kinase: CPZ25_020170.
* Acetyl-CoA => Malonyl-CoA. ATP + Acetyl-CoA + HCO3- <=> ADP + Orthophosphate + Malonyl-CoA (R00742, EC 6.4.1.2). Catalysed by acetyl-CoA carboxylase, biotin carboxylase subunit: accC (CPZ25_001320); acetyl-CoA carboxylase carboxyl transferase subunit alpha: CPZ25_001330; acetyl-CoA carboxylase carboxyl transferase subunit beta: CPZ25_001325; acetyl-CoA carboxylase biotin carboxyl carrier protein: accB (CPZ25_001315).
* Hydroxyacetone => Propane-1,2-diol. Propane-1,2-diol + NAD+ <=> Hydroxyacetone + NADH + H+ (R10717, EC 1.1.1.6). Catalysed by glycerol dehydrogenase: gldA (CPZ25_001225), gldA (CPZ25_019355).
* Propane-1,2-diol <=> (S)-Lactaldehyde. Propane-1,2-diol + NAD+ <=> (S)-Lactaldehyde + NADH + H+ (R02257, EC 1.1.1.77). Catalysed by lactaldehyde reductase: CPZ25_001920.
* (S)-Lactaldehyde <=> Methylglyoxal. (S)-Lactaldehyde + NAD+ <=> Methylglyoxal + NADH + H+ (R10715, EC 1.1.1.6). Catalysed by glycerol dehydrogenase: gldA.
* Propane-1,2-diol => Propanal. Propane-1,2-diol <=> Propanal + H2O (R02376, EC 4.2.1.28). Catalysed by propanediol dehydratase large subunit: pduC (CPZ25_010720); propanediol dehydratase medium subunit: pduD (CPZ25_010715); propanediol dehydratase small subunit: pduE (CPZ25_010710).
* Propanal => Propane-1-ol. Propane-1-ol + NAD+ <=> Propanal + NADH + H+ (R02377, EC 1.1.1.202). Catalysed by 1-propanol dehydrogenase: CPZ25_006070.
* Propanal => Propanoyl-CoA. Propanal + NAD+ + CoA <=> Propanoyl-CoA + NADH + H+ (R09097, EC 1.2.1.87). Catalysed by propionaldehyde dehydrogenase: CPZ25_010665.

Compounds on the reference map, across all species:
Acetyl-CoA; Succinate; Thiamin diphosphate; Malonyl-CoA; Succinyl-CoA; beta-Alanine; Propanoyl-CoA; 2-Oxobutanoate; Glycerone phosphate; Propanoate; (S)-Lactate; 3-Oxopropanoate; (S)-Lactaldehyde; Propanal; Acrylic acid; Methylglyoxal; Propane-1,2-diol; (S)-Methylmalonyl-CoA; Propynoate; Lactoyl-CoA; Propenoyl-CoA; 3-Hydroxypropanoate; (R)-Methylmalonyl-CoA; Methylmalonate; 2-Methylcitrate; beta-Alanyl-CoA; Propanoyl phosphate; (Z)-But-2-ene-1,2,3-tricarboxylate; (2S,3R)-3-Hydroxybutane-1,2,3-tricarboxylate; Hydroxyacetone; 3-Hydroxypropionyl-CoA; Propane-1-ol; Propionyladenylate; 2-Hydroxybutanoic acid; 3-Oxopropionyl-CoA; (S)-Methylmalonate semialdehyde; Enzyme N6-(lipoyl)lysine; Enzyme N6-(dihydrolipoyl)lysine; 2-(alpha-Hydroxypropyl)thiamine diphosphate; Enzyme N6-(S-propyldihydrolipoyl)lysine; 2-Methyl-trans-aconitate

Name of this pathway: Propanoate metabolism - Eubacterium maltosivorans
KEGG pathway emt00640
Class: Metabolism > Carbohydrate metabolism

Related pathways:
* Glycolysis / Gluconeogenesis; Citrate cycle (TCA cycle); Glycine, serine and threonine metabolism; Cysteine and methionine metabolism; Valine, leucine and isoleucine degradation; beta-Alanine metabolism; Pyruvate metabolism; C5-Branched dibasic acid metabolism; Pantothenate and CoA biosynthesis
